# Vancomycin resistance - Orrella marina
KEGG pathway boz01502
Organism: Orrella marina (Prokaryotes > Bacteria > Betaproteobacteria > Orrella)
Genes are placed on KEGG's reference pathway by orthology. The organism may not use every step.
Class: Human Diseases > Drug resistance: antimicrobial

Vancomycin (VCM) is a glycopeptide antibiotic agent that inhibits the synthesis of peptidolgycan in the production of bacterial cell walls. It is active in most Gram-positive bacteria and acts by binding to the D-Ala-D-Ala C-terminus of pentapeptide, thus blocking the addition of subunits to the peptidoglycan backbone. The resistance to VCM was first described among enterococci in the late 1980s in Europe. Subsequently, vancomycin-resistant enteococci (VRE) have been observed in many countries. The genes encoding resistance are carried on plasmids that can tranfer themselves from cell to cell and on tranponsons that can jump from plamids to the chromosome. Up to now, at least six resistance operon types are characterized, namely VanA, VanB, VanC, VanD, VanE and VanG. The VanA and VanB operons are detected on plasmids or in the chromosome, whereas the rest are found in the chromosome. In addition, Streptomyces, which is non-pathogenic, non-glycopeptide-producing actinomycete, also shows high-level resistance to VCM. In Streptomyces, novel genes (vanK and vanJ) are characterized with no counterparts found in the resistance clusters of pathogenic bacteria. The expression of vancomycin resistance pathway is induced by the VanS-VanR two component system, and D-Ala-D-Lac or D-Ala-D-Ser dipsipeptides are formed in place of D-Ala-D-Ala dipeptide. Thus, VCM cannot bind to pentadepsipeptide[D-Lac] or pentadepsipeptide[D-Ser]. The D-Ala-D-Lac variation shows high levels of resistance to VCM, especially in VanA type, wheras the D-Ala-D-Ser variation shows low levels of resistance. The modified pepidoglycan can interact with cross-linking enzymes (PBPs), thus cell wall is successfully formed.

Genes:
  DBV39_00360: peptidase M15 [K08641; EC 3.4.13.22]
  DBV39_11780: D-alanine--D-alanine ligase [K01921; EC 6.3.2.4]
  DBV39_11805: phospho-N-acetylmuramoyl-pentapeptide-transferase [K01000; EC 2.7.8.13]
  murG (DBV39_11790): undecaprenyldiphospho-muramoylpentapeptide beta-N-acetylglucosaminyltransferase [K02563; EC 2.4.1.227]
